Organism: Saccharophagus degradans 2-40. Proteins placed by automatic annotation (unreviewed entries).

Sub-pathway: chorismate from D-erythrose 4-phosphate and phosphoenolpyruvate
Step 1 of 7: 3-deoxy-7-phosphoheptulonate synthase (EC 2.5.1.54). Genes: Sde_2007 (Q21J62)
  D-erythrose 4-phosphate + phosphoenolpyruvate + H2O = 7-phospho-2-dehydro-3-deoxy-D-arabino-heptonate + phosphate [RHEA:14717]
Step 5 of 7: shikimate kinase (EC 2.7.1.71). Genes: aroK (Sde_2686, Q21H83), aroK (Sde_1230, Q21LD7)
  shikimate + ATP = 3-phosphoshikimate + ADP + H(+) [RHEA:13121]
Step 6 of 7: 3-phosphoshikimate 1-carboxyvinyltransferase (EC 2.5.1.19). Genes: aroA (Sde_2146, Q21IS3)
  3-phosphoshikimate + phosphoenolpyruvate = 5-O-(1-carboxyvinyl)-3-phosphoshikimate + phosphate [RHEA:21256]

Pathway: chorismate biosynthesis (metabolic intermediate biosynthesis) in Saccharophagus degradans 2-40.
